Pathway: ABC transporters - Vibrio natriegens
KEGG pathway vna02010
Organism: Vibrio natriegens (Prokaryotes > Bacteria > other Gammaproteobacteria > Vibrio)
Projected from a reference pathway through KEGG orthologs, so not all of it need apply to this organism.
Only part of this genome's gene assignments is listed here.
Class: Environmental Information Processing > Membrane transport

The ATP-binding cassette (ABC) transporters form one of the largest known protein families, and are widespread in bacteria, archaea, and eukaryotes. They couple ATP hydrolysis to active transport of a wide variety of substrates such as ions, sugars, lipids, sterols, peptides, proteins, and drugs. The structure of a prokaryotic ABC transporter usually consists of three components; typically two integral membrane proteins each having six transmembrane segments, two peripheral proteins that bind and hydrolyze ATP, and a periplasmic (or lipoprotein) substrate-binding protein. Many of the genes for the three components form operons as in fact observed in many bacterial and archaeal genomes. On the other hand, in a typical eukaryotic ABC transporter, the membrane spanning protein and the ATP-binding protein are fused, forming a multi-domain protein with the membrane-spanning domain (MSD) and the nucleotide-binding domain (NBD).

## Interactions and regulation (reference wiring, genes placed by orthology)
- Orthophosphate is linked to the complex of pstB/PN96_10615 [pstB] + PN96_10620 [pstA]/PN96_15200 [pstA] + PN96_10625 [pstC]/PN96_15205 [pstC] + PN96_10640 [pstS]/PN96_15210 [pstS]/PN96_21600 [pstS] (relation type not given).
- Tungstate is linked to the complex of PN96_05915 [tupC] + PN96_05910 [tupB] + PN96_05905 [tupA] (relation type not given).
- Capsular polysaccharide is linked to the complex of PN96_12200 [kpsM] + PN96_12300 [kpsT] + PN96_12205 [kpsE] (relation type not given).
- Taurine is linked to the complex of PN96_16075 [tauB] + PN96_16070 [tauC] + PN96_16080 [tauA] (relation type not given).
- 4-Amino-5-hydroxymethyl-2-methylpyrimidine/N-Formyl-4-amino-5-aminomethyl-2-methylpyrimidine is linked to the complex of PN96_16700 [thiZ] + PN96_16695 [thiX] + PN96_16690 [thiY] (relation type not given).
- L-Arginine is linked to the complex of PN96_21320 [artP] + PN96_21310 [artQ] + artM + PN96_21315 [artI] (relation type not given).
- Spermidine/Putrescine is linked to the complex of potA + potB + potC + potD (relation type not given).
- Thiamine is linked to the complex of PN96_11720 [thiQ] + thiP + tbpA (relation type not given).
- Fe3+ is linked to the complex of PN96_01475 [afuC]/PN96_17105 [afuC] + PN96_01470 [afuB]/PN96_17110 [afuB] + PN96_01465 [afuA]/PN96_17095 [afuA] (relation type not given).
- Molybdate is linked to the complex of PN96_22405 [modF] + modC/PN96_19275 [modC] + modB/PN96_19270 [modB] + modA/PN96_19265 [modA] (relation type not given).
- L-Amino acid is linked to the complex of glnQ/PN96_05500 [aapP] + PN96_04935 [aapM]/PN96_05505 [aapM] + PN96_04930 [aapQ]/PN96_05510 [aapQ] + PN96_04925 [aapJ]/PN96_05515 [aapJ] (relation type not given).
- Lipoprotein is linked to the complex of PN96_08530 [lolD] + PN96_08525 [lolC_E_F]/PN96_08535 [lolC_E_F] (relation type not given).
- Putrescine is linked to the complex of PN96_08650 [potI] + PN96_08660 [potG] + PN96_08665 [potF] + PN96_08655 [potH] (relation type not given).
- L-Arginine/L-Ornithine is linked to the complex of PN96_08440 [aotP] + PN96_08430 [aotQ] + PN96_08425 [aotM] + PN96_08435 [aotJ]/PN96_17555 [aotJ]/PN96_21015 [aotJ] (relation type not given).
- S-Methyl-L-cysteine is linked to the complex of PN96_13335 [yxeO] + PN96_13330 [yxeN] + PN96_13325 [yxeM] (relation type not given).
- Lipopolysaccharide is linked to the complex of PN96_00495 [lptB] + PN96_00625 [lptG] + PN96_00620 [lptF] (relation type not given).
- Heme is linked to the complex of PN96_02730 [ccmA] + PN96_02735 [ccmB] + PN96_02740 [ccmC] (relation type not given).
- Maltose/Maltodextrin is linked to the complex of PN96_14975 [malK]/PN96_09015 [msmX] + malG + malF + malE (relation type not given).
- Betaine/Choline/L-Proline is linked to the complex of PN96_05210 [proV]/PN96_19110 [proV] + PN96_05205 [proW]/PN96_19105 [proW] + proX/PN96_19100 [proX] (relation type not given).
- Galactose oligosaccharide/Cyclomaltodextrin/Maltodextrin is linked to PN96_14975 [malK]/PN96_09015 [msmX] (relation type not given).
- L-Valine/L-Leucine/L-Isoleucine is linked to the complex of PN96_18925 [livF] + PN96_17015 [livG]/PN96_18900 [livG] + PN96_18915 [livM] + PN96_17010 [livH]/PN96_18910 [livH] + PN96_17005 [livK]/PN96_18920 [livK] (relation type not given).
- Melibiose/Raffinose/Isomaltotriose is linked to PN96_09015 [msmX] (relation type not given).
- Mannitol/D-Sorbitol is linked to PN96_14975 [malK]/PN96_09015 [msmX] (relation type not given).
- D-Methionine is linked to the complex of metN + PN96_09990 [metI] + metQ/PN96_11480 [metQ] (relation type not given).
- Urea is linked to the complex of PN96_06195 [urtE] + PN96_06200 [urtD] + PN96_06205 [urtC] + PN96_06210 [urtB] + PN96_06215 [urtA] (relation type not given).
- Sucrose/Maltose/alpha,alpha-Trehalose is linked to PN96_09015 [msmX] (relation type not given).
- Oligopeptide is linked to the complex of PN96_03345 [oppF] + oppD + PN96_03335 [oppC] + PN96_03325 [oppA]/PN96_16245 [oppA] (relation type not given).
- alpha,alpha-Trehalose/Maltose is linked to PN96_14975 [malK] (relation type not given).
- Cellobiose is linked to PN96_09015 [msmX] (relation type not given).
- alpha-1,5-L-Arabinobiose/alpha-1,5-L-Arabinotriose/alpha-1,5-L-Arabinotetraose is linked to PN96_09015 [msmX] (relation type not given).
- Chitobiose is linked to PN96_09015 [msmX] (relation type not given).
- Fe(III)dicitrate is linked to the complex of fecB/PN96_03130 [fecB] + PN96_03120 [fecC] + PN96_03110 [fecE] + fecD (relation type not given).
- Phospholipid is linked to the complex of PN96_00520 [mlaF]/PN96_21950 [mlaF] + PN96_00525 [mlaE]/PN96_21955 [mlaE] + PN96_00535 [mlaC] + PN96_00530 [mlaD]/PN96_21945 [mlaD] + PN96_00540 [mlaB] (relation type not given).
- Vitamin B12 is linked to the complex of PN96_06795 [btuD] + PN96_06800 [btuC] + PN96_11130 [btuF] (relation type not given).
- Fe(III)hydroxamate is linked to the complex of PN96_15120 [fhuD] + PN96_15125 [fhuB] + PN96_15115 [fhuC] (relation type not given).
- D-Glucose/D-Mannose is linked to the complex of PN96_09015 [msmX] + PN96_09020 [gtsC] + PN96_09025 [gtsB] + PN96_09030 [gtsA] (relation type not given).
- Zinc cation is linked to the complex of znuC + PN96_09260 [znuB] + PN96_09250 [znuA] (relation type not given).
- L-Arabinose is linked to the complex of araG + araH + PN96_16025 [araF] (relation type not given).
- AI-2/D-Ribose/D-Xylose is linked to the complex of PN96_06575 [rbsA]/PN96_19690 [rbsA] + rbsC/PN96_06565 [rbsC]/PN96_06570 [rbsC] + PN96_06560 [rbsB]/PN96_19700 [rbsB] (relation type not given).

## Genes
- PN96_17015: ABC transporter [K01995]
- PN96_18900: ABC transporter [K01995]
- PN96_18925: branched-chain amino acid ABC transporter ATP-binding protein [K01996]
- PN96_17010: ABC transporter permease [K01997]
- PN96_18910: ABC transporter permease [K01997]
- PN96_18915: ABC transporter permease [K01998]
- PN96_17005: ethanolamine utilization protein EutN [K01999]
- PN96_18920: branched-chain amino acid ABC transporter substrate-binding protein [K01999]
- PN96_05210: glycine/betaine ABC transporter ATP-binding protein [K02000; EC 7.6.2.9]
- PN96_19110: ABC transporter ATP-binding protein [K02000; EC 7.6.2.9]
- PN96_05205: glycine/betaine ABC transporter permease [K02001]
- PN96_19105: ABC transporter permease [K02001]
- proX (PN96_05200): glycine/betaine ABC transporter substrate-binding protein [K02002]
- PN96_19100: glycine/betaine ABC transporter substrate-binding protein [K02002]
- PN96_01475: ABC transporter [K02010; EC 7.2.2.7]
- PN96_17105: phosphonate ABC transporter ATP-binding protein [K02010; EC 7.2.2.7]
- PN96_01470: iron ABC transporter permease [K02011]
- PN96_17110: phosphonate ABC transporter permease [K02011]
- PN96_01465: iron ABC transporter substrate-binding protein [K02012]
- PN96_17095: phosphonate ABC transporter substrate-binding protein [K02012]
- PN96_19275: molybdenum ABC transporter ATPase [K02017; EC 7.3.2.5]
- modC (PN96_20505): molybdate transporter ATP-binding protein [K02017; EC 7.3.2.5]
- PN96_19270: molybdenum ABC transporter permease [K02018]
- modB (PN96_20500): molybdate ABC transporter permease [K02018]
- PN96_19265: molybdate ABC transporter substrate-binding protein [K02020]
- modA (PN96_20495): molybdate transporter [K02020]
- PN96_10615: phosphate ABC transporter ATP-binding protein [K02036; EC 7.3.2.1]
- pstB (PN96_15195): phosphate ABC transporter ATP-binding protein [K02036; EC 7.3.2.1]
- PN96_10625: phosphate ABC transporter permease [K02037]
- PN96_15205: phosphate ABC transporter permease [K02037]
- PN96_10620: phosphate ABC transporter permease [K02038]
- PN96_15200: phosphate ABC transporter permease [K02038]
- PN96_10640: phosphate ABC transporter substrate-binding protein [K02040]
- PN96_15210: phosphate ABC transporter substrate-binding protein [K02040]
- PN96_21600: phosphate ABC transporter substrate-binding protein [K02040]
- PN96_11720: thiamine ABC transporter ATP-binding protein [K02062; EC 7.6.2.15]
- thiP (PN96_11725): thiamine ABC transporter permease [K02063]
- tbpA (PN96_11730): thiamine ABC transporter substrate-binding protein [K02064]
- PN96_00520: ABC transporter ATP-binding protein [K02065]
- PN96_21950: ABC transporter ATP-binding protein [K02065]
- PN96_00525: ABC transporter permease [K02066]
- PN96_21955: endopeptidase [K02066]
- PN96_00530: toluene ABC transporter substrate-binding protein [K02067]
- PN96_21945: glycerophosphodiester phosphodiesterase [K02067]
- metN (PN96_09985): DL-methionine transporter ATP-binding subunit [K02071]
- PN96_09990: methionine ABC transporter permease [K02072]
- metQ (PN96_09995): DL-methionine transporter substrate-binding subunit [K02073]
- PN96_11480: methionine ABC transporter substrate-binding protein [K02073]
- PN96_02730: cytochrome C biogenesis protein CcmA [K02193; EC 7.6.2.5]
- PN96_02735: heme ABC transporter permease [K02194]
- PN96_02740: heme ABC transporter permease [K02195]
- PN96_02745: heme transporter CcmD [K02196]
- PN96_17055: macrolide transporter [K05685; EC 7.6.2.-]
- PN96_05905: tungsten ABC transporter substrate-binding protein [K05772]
- PN96_05910: ABC transporter permease [K05773]
- PN96_22405: ABC transporter [K05776]
- PN96_06800: Vitamin B12 import system permease BtuC [K06073]
- PN96_06795: iron ABC transporter [K06074; EC 7.6.2.8]
- PN96_19685: D-ribose pyranase [K06726; EC 5.4.99.62]
- PN96_05915: ABC transporter ATP-binding protein [K06857; EC 7.3.2.6]
- PN96_11130: Vitamin B12-binding protein [K06858]
- PN96_00495: sugar ABC transporter ATP-binding protein [K06861; EC 7.5.2.5]
- PN96_00620: lipopolysaccharide ABC transporter permease [K07091]
- PN96_00540: NTP-binding protein [K07122]
- PN96_00535: toluene tolerance protein [K07323]
- PN96_12200: ABC transporter [K09688]
- PN96_12300: sugar ABC transporter ATPase [K09689; EC 7.6.2.12]
- PN96_08525: outer membrane-specific lipoprotein transporter subunit LolE [K09808]
- PN96_08535: transporter [K09808]
- PN96_08530: ABC transporter [K09810; EC 7.6.2.-]
- PN96_14005: cell division protein FtsX [K09811]
- PN96_14000: cell division protein FtsE [K09812]
- PN96_09250: zinc ABC transporter substrate-binding protein [K09815]
- PN96_09260: membrane protein [K09816]
- znuC (PN96_09255): zinc ABC transporter ATPase [K09817; EC 7.2.2.20]
- PN96_04925: amino acid ABC transporter substrate-binding protein [K09969]
- PN96_05515: amino acid ABC transporter substrate-binding protein [K09969]
- PN96_04930: amino acid ABC transporter permease [K09970]
- PN96_05510: amino acid ABC transporter permease [K09970]
- PN96_04935: amino acid ABC transporter permease [K09971]
- PN96_05505: amino acid ABC transporter permease [K09971]
- glnQ (PN96_04940): glutamine ABC transporter ATP-binding protein [K09972; EC 7.4.2.1]
- PN96_05500: ABC transporter ATP-binding protein [K09972; EC 7.4.2.1]
- PN96_21315: arginine ABC transporter substrate-binding protein [K09997]
- artM (PN96_21305): arginine transporter permease subunit ArtM [K09998]
- PN96_21310: ABC transporter [K09999]
- PN96_21320: arginine ABC transporter ATP-binding protein [K10000; EC 7.4.2.1]
- PN96_08435: nickel transporter [K10022]
- PN96_17555: nickel transporter [K10022]
- PN96_21015: nickel transporter [K10022]
- PN96_08425: amino acid ABC transporter permease [K10023]
- PN96_08430: ABC transporter [K10024]
- PN96_08440: amino acid transporter [K10025; EC 7.4.2.1]
- PN96_12205: lipopolysaccharide biosynthesis protein [K10107]
- malE (PN96_23325): sugar ABC transporter substrate-binding protein [K10108]
- malF (PN96_23320): maltose transporter membrane protein [K10109]
- malG (PN96_23315): maltose transporter permease [K10110]
- PN96_14975: maltose/maltodextrin transporter ATP-binding protein [K10111; EC 7.5.2.-]
- PN96_09015: sugar ABC transporter ATPase [K10112; EC 7.5.2.-]
- PN96_06560: hypothetical protein [K10439]
- PN96_19700: D-ribose transporter subunit RbsB [K10439]
- PN96_06565: ABC transporter permease [K10440]
- PN96_06570: ABC transporter permease [K10440]
- rbsC (PN96_19695): ribose ABC transporter permease [K10440]
- PN96_06575: hypothetical protein [K10441; EC 7.5.2.7]
- PN96_19690: sugar ABC transporter ATP-binding protein [K10441; EC 7.5.2.7]
- PN96_16025: sugar ABC transporter substrate-binding protein [K10537]
- araH (PN96_16015): L-arabinose transporter permease [K10538]
- araG (PN96_16020): L-arabinose transporter ATP-binding protein [K10539; EC 7.5.2.12]
- PN96_03345: peptide ABC transporter ATP-binding protein [K10823]
- PN96_15115: ABC transporter [K10829; EC 7.2.2.16]
- PN96_16075: nitrate ABC transporter ATP-binding protein [K10831; EC 7.6.2.7]
- potD (PN96_05800): spermidine/putrescine ABC transporter substrate-binding protein [K11069]
- potD (PN96_05805): spermidine/putrescine ABC transporter substrate-binding protein [K11069]
- potD (PN96_17445): spermidine/putrescine ABC transporter substrate-binding protein [K11069]
- potC (PN96_05795): spermidine/putrescine ABC transporter permease [K11070]
- potB (PN96_05790): spermidine/putrescine ABC transporter permease [K11071]
- potA (PN96_05785): putrescine/spermidine ABC transporter ATPase [K11072; EC 7.6.2.11]
- PN96_08665: spermidine/putrescine ABC transporter substrate-binding protein [K11073]
- PN96_08650: spermidine/putrescine ABC transporter permease [K11074]
- PN96_08655: spermidine/putrescine ABC transporter permease [K11075]
- PN96_08660: transporter [K11076; EC 7.6.2.16]
- PN96_08510: lipid transporter ATP-binding/permease [K11085; EC 7.5.2.6]
- PN96_00625: lipopolysaccharide ABC transporter permease [K11720]
- PN96_06215: branched-chain amino acid ABC transporter substrate-binding protein [K11959]
- PN96_06210: urea ABC transporter permease [K11960]
- PN96_06205: amino acid ABC transporter permease [K11961]
- PN96_06200: urea ABC transporter ATP-binding protein [K11962]
- PN96_06195: urea ABC transporter ATP-binding protein [K11963]
- PN96_15140: protease [K12536]
- PN96_16230: ABC transporter [K12541]
- PN96_18615: toxin ABC transporter [K12541]
- PN96_03650: diguanylate cyclase [K13893]
- PN96_12510: diguanylate cyclase [K13893]
- PN96_12520: hypothetical protein [K13894]
- PN96_12515: peptide ABC transporter permease [K13895]
- PN96_16080: taurine ABC transporter substrate-binding protein [K15551]
- PN96_16070: taurine ABC transporter permease [K15552]
- PN96_03325: peptide ABC transporter substrate-binding protein [K15580]
- PN96_16245: peptide ABC transporter substrate-binding protein [K15580]
- PN96_03335: peptide ABC transporter permease [K15582]
- oppD (PN96_03340): oligopeptide transporter ATP-binding component [K15583]
- PN96_16690: ABC transporter ATP-binding protein [K15598]
- PN96_16695: ABC transporter permease [K15599]
- PN96_16700: hydrogenase expression protein [K15600]
- PN96_07335: amino acid ABC transporter permease [K16012]
- PN96_12905: ATP-binding cassette subfamily C protein [K16012]
- PN96_07330: cysteine ABC transporter ATP-binding protein [K16013]
- PN96_12910: ATPase [K16013]
- PN96_13325: amino acid ABC transporter substrate-binding protein [K16961]
- PN96_13330: ABC transporter permease [K16962]
- PN96_13335: amino acid ABC transporter ATP-binding protein [K16963]
- PN96_09030: sugar ABC transporter substrate-binding protein [K17315]
- PN96_09025: ABC transporter permease [K17316]
- PN96_09020: sugar ABC transporter permease [K17317]
- PN96_06100: multidrug ABC transporter ATP-binding protein [K18889]
- PN96_06105: multidrug ABC transporter ATP-binding protein [K18890]
- PN96_15105: multidrug ABC transporter ATP-binding protein [K18893]
- PN96_07650: ABC transporter substrate-binding protein [K19226]
- PN96_07655: peptide ABC transporter permease [K19227]
- PN96_07660: peptide ABC transporter permease [K19228]
- PN96_07665: peptide ABC transporter ATP-binding protein [K19229]
- PN96_07670: peptide ABC transporter ATP-binding protein [K19230]
- PN96_03130: iron siderophore-binding protein [K23181]
- fecB (PN96_16000): iron-dicitrate transporter substrate-binding subunit [K23181]
- fecD (PN96_03115): iron-dicitrate transporter subunit FecD [K23182]
- PN96_03120: iron ABC transporter [K23183]
- PN96_03110: iron ABC transporter [K23184; EC 7.2.2.18]
- PN96_15120: iron-hydroxamate ABC transporter substrate-binding protein [K23227]
- PN96_15125: Fe3+-siderophore ABC transporter permease [K23228]
